Tryptophan metabolism in Enterobacter chengduensis
Subsystem of 2494701.30 (emmamglass/ProbioticsAndWomensHealth), a genome-scale metabolic model of Enterobacter chengduensis. It holds 11 reactions and 13 genes.
The model file names no subsystems; reactions are grouped by the subsystem or pathway that their identifiers have in BiGG, VMH, KEGG or MetaCyc, so a group may be only a fragment of its pathway.
Gene identifiers with a prefix, such as sld:T261_0279, appear to be sequence matches in KEGG and can belong to other species.

reaction | equation | compartment | EC | gene rule | PMID
5-Hydroxyindoleacetaldehyde:NAD+ oxidoreductase | 5-Hydroxyindoleacetaldehyde + H2O + NAD <-> 5-Hydroxyindoleacetate + NADH + 2 H+ | cytosol | 1.2.1.3 | sld:T261_0279 | -
Indolepyruvate Decarboxylase | Indolepyruvate + H+ <-> CO2 + Indoleacetaldehyde | cytosol | 4.1.1.43, 4.1.1.74 | echg:FY206_17670 | -
Indole-3-acetaldehyde:NAD+ oxidoreductase | Indoleacetaldehyde + H2O + NAD <-> Indoleacetate + NADH + 2 H+ | cytosol | 1.2.1.3 | sld:T261_0279 | -
Indole Acetamide Hydrolase | Indole-3-acetamide + H2O -> NH3 + Indoleacetate | cytosol | 3.5.1.4 | yin:CH53_3717 or cad:Curi_c17470 or lxl:KDY119_03100 or lagg:B0E33_10030 | -
2-Aminomuconate Aminohydrolase | o-Aminomuconate + H2O -> 4-Oxalocrotonate + NH3 | cytosol | 3.5.99.5 | foh:FORMA_06680 or sufl:FIL70_14010 | -
2-Oxoadipate Dehydrogenase Complex | NAD + CoA + 2-Oxoadipate <-> NADH + CO2 + Glutaryl-CoA | cytosol | 1.2.4.2, 1.8.1.4, 2.3.1.61 | echg:FY206_07680 | -
Hydorogen-peroxide:hydrogen-peroxide oxidoreductase | 2 3-Hydroxyanthranilate + 4 O2 -> 2 O2- + Cinnavalininate + 2 H2O2 + 2 H+ | cytosol | 1.11.1.21, 1.11.1.6 | echg:FY206_23915 or echg:FY206_10490 | -
Aromatic-L-amino-acid decarboxylase | L-Tryptophan + H+ -> Tryptamine + CO2 | cytosol | 4.1.1.105, 4.1.1.28 | mag:amb2852 | -
5-Hydroxykynurenamine decarboxy-lyase | 5-Hydroxykynurenine + H+ -> 5-Hydroxykynurenamine + CO2 | cytosol | 4.1.1.28 | mag:amb2852 | -
5-Hydroxy-L-tryptophan decarboxy-lyase | 5-Hydroxy-L-tryptophan + H+ -> Serotonin + CO2 | cytosol | 4.1.1.28 | mag:amb2852 | -
Acetyl-CoA:aralkylamine N-acetyltransferase | Serotonin + Acetyl-CoA -> N-Acetylserotonin + CoA + H+ | cytosol | 2.3.1.87 | daf:Desaf_0496 | -

Genes: sld:T261_0279, echg:FY206_17670, yin:CH53_3717, cad:Curi_c17470, lxl:KDY119_03100, lagg:B0E33_10030, foh:FORMA_06680, sufl:FIL70_14010, echg:FY206_07680, daf:Desaf_0496, echg:FY206_23915, echg:FY206_10490, mag:amb2852